Photosystem I in Methanothrix soehngenii GP6

Genome GCF_000204415.1 (Euryarchaeota); 2 of 17 orthologous groups present.

- Ycf3, Photosystem I assembly protein Ycf3, contains TPR repeats (COG5713): MCON_RS13230 (WP_013720449.1, 786 aa)
- Ycf37, Photosystem I assembly protein Ycf37, contains TPR repeats (COG5714): MCON_RS10550 (WP_013719957.1, 485 aa), MCON_RS10735 (WP_013719990.1, 440 aa), MCON_RS14700 (WP_013720724.1, 722 aa)
Not found in this genome: PsaA (COG5701), PsaB (COG5702), PsaC (COG5703), PsaD (COG5704), PsaE (COG5705), PsaF (COG5706), PsaI (COG5707), PsaJ (COG5708), PsaK (COG5709), PsaL (COG5710), PsaM (COG5711), Ycf4 (COG5712), Ycf33 (COG5715), LHCA5 (COG5743), PsaX (COG5745)
